Organism: Bizionia saleffrena. Proteins placed by automatic annotation (unreviewed entries).

Other members. Genes: ES676_02655 (A0A8H2LEV3)

Pathway: purine nucleoside salvage (purine metabolism) in Bizionia saleffrena.
